Organism: Blautia argi. Proteins placed by automatic annotation (unreviewed entries).

Sub-pathway: L-glutamate 5-semialdehyde from L-glutamate
Step 1 of 2: glutamate 5-kinase (EC 2.7.2.11). Genes: proB (DQQ01_09215, A0A2Z4UB61)
  L-glutamate + ATP = L-glutamyl 5-phosphate + ADP [RHEA:14877]
Step 2 of 2: glutamate-5-semialdehyde dehydrogenase (EC 1.2.1.41). Genes: proA (DQQ01_03055, A0A2Z4U8D6)
  L-glutamate 5-semialdehyde + phosphate + NADP(+) = L-glutamyl 5-phosphate + NADPH + H(+) [RHEA:19541]

Sub-pathway: L-proline from L-glutamate 5-semialdehyde
Step 1 of 1: pyrroline-5-carboxylate reductase (EC 1.5.1.2). Genes: proC (DQQ01_04565, A0A2Z4U915)
  L-proline + NADP(+) = (S)-1-pyrroline-5-carboxylate + NADPH + 2 H(+) [RHEA:14109]
  L-proline + NAD(+) = (S)-1-pyrroline-5-carboxylate + NADH + 2 H(+) [RHEA:14105]

Pathway: L-proline biosynthesis (amino-acid biosynthesis) in Blautia argi.
